L-valine biosynthesis in Sphingomonas zeae

Class: Amino-acid biosynthesis. Proteins placed by automatic annotation (unreviewed entries).

Sub-pathway: L-valine from pyruvate
Step 1 of 4: acetolactate synthase (EC 2.2.1.6). Genes: HP438_16360 (A0A7Y6B7B4), ilvN (HP438_16355, A0A7Y6B8P2)
  2 pyruvate + H(+) = (2S)-2-acetolactate + CO2 [RHEA:25249]
Step 2 of 4: ketol-acid reductoisomerase (NADP(+)) (EC 1.1.1.86); ketol-acid reductoisomerase [NAD(P)(+)] (EC 1.1.1.383). Genes: ilvC (HP438_16350, A0A7Y6B8L0)
  (2R)-2,3-dihydroxy-3-methylbutanoate + NADP(+) = (2S)-2-acetolactate + NADPH + H(+) [RHEA:22068]
  (2R,3R)-2,3-dihydroxy-3-methylpentanoate + NADP(+) = (S)-2-ethyl-2-hydroxy-3-oxobutanoate + NADPH + H(+) [RHEA:13493]
Step 3 of 4: dihydroxy-acid dehydratase (EC 4.2.1.9). Genes: ilvD (HP438_11115, A0A7Y6EHH4)
  (2R,3R)-2,3-dihydroxy-3-methylpentanoate = (S)-3-methyl-2-oxopentanoate + H2O [RHEA:27694]
  (2R)-2,3-dihydroxy-3-methylbutanoate = 3-methyl-2-oxobutanoate + H2O [RHEA:24809]
Step 4 of 4: branched-chain-amino-acid transaminase (EC 2.6.1.42). Genes: HP438_12465 (A0A7Y6B5G3)
  L-valine + 2-oxoglutarate = 3-methyl-2-oxobutanoate + L-glutamate [RHEA:24813]
  L-isoleucine + 2-oxoglutarate = (S)-3-methyl-2-oxopentanoate + L-glutamate [RHEA:24801]
  L-leucine + 2-oxoglutarate = 4-methyl-2-oxopentanoate + L-glutamate [RHEA:18321]
